Tyrosine metabolism - Pseudanabaenococcus habilitatus
KEGG pathway synp00350
Organism: Pseudanabaenococcus habilitatus (Prokaryotes > Bacteria > Cyanobacteriota > Pseudanabaenococcus)
Projected from a reference pathway through KEGG orthologs, so not all of it need apply to this organism.
Class: Metabolism > Amino acid metabolism

## Reactions
* L-Tyrosine <=> 3-(4-Hydroxyphenyl)pyruvate. L-Tyrosine + 2-Oxoglutarate <=> 3-(4-Hydroxyphenyl)pyruvate + L-Glutamate (R00734, EC 2.6.1.1, 2.6.1.9). Catalysed by aspartate aminotransferase: Syn7502_01352; histidinol-phosphate aminotransferase: Syn7502_01551.
* 3-(4-Hydroxyphenyl)pyruvate => Homogentisate. 3-(4-Hydroxyphenyl)pyruvate + Oxygen <=> Homogentisate + CO2 (R02521, EC 1.13.11.27). Catalysed by 4-hydroxyphenylpyruvate dioxygenase: Syn7502_00915.
* Succinate semialdehyde => Succinate. Succinate semialdehyde + NAD+ + H2O <=> Succinate + NADH + H+ (R00713, EC 1.2.1.16). Catalysed by succinate-semialdehyde dehydrogenase / glutarate-semialdehyde dehydrogenase: Syn7502_03276.
* Succinate semialdehyde => Succinate. Succinate semialdehyde + NADP+ + H2O <=> Succinate + NADPH + H+ (R00714, EC 1.2.1.16, 1.2.1.79). Catalysed by succinate-semialdehyde dehydrogenase / glutarate-semialdehyde dehydrogenase: Syn7502_03276.
* 3,4-Dihydroxyphenylethyleneglycol <=> 3,4-Dihydroxymandelaldehyde. 3,4-Dihydroxyphenylethyleneglycol + NAD+ <=> 3,4-Dihydroxymandelaldehyde + NADH + H+ (R04880, EC 1.1.1.1). Catalysed by S-(hydroxymethyl)glutathione dehydrogenase / alcohol dehydrogenase: Syn7502_03386.
